Pathway: Exopolysaccharide biosynthesis - Alteromonas macleodii English Channel 673
KEGG pathway amg00543
Organism: Alteromonas macleodii English Channel 673 (Prokaryotes > Bacteria > other Gammaproteobacteria > Alteromonas)
Genes are placed on KEGG's reference pathway by orthology. The organism may not use every step.
Class: Metabolism > Glycan biosynthesis and metabolism

Genes:
* AMEC673_07385: lipopolysaccharide synthesis sugar transferase [K03606; EC 2.7.8.31]
* AMEC673_04445: UDP-phosphate alpha-N-acetylglucosaminyl 1-phosphate transferase [K02851; EC 2.7.8.33, 2.7.8.35]
* AMEC673_00770: serine acetyltransferase [K00640; EC 2.3.1.30]
* AMEC673_13215: serine O-acetyltransferase [K00640; EC 2.3.1.30]
* AMEC673_07480: hypothetical protein [K13665]
